A KEGG organism pathway
Organism: Affinirhizobium gouqiense SSA5.23
The steps and any description are KEGG's general ones. This genome's genes are matched to them by orthology.
Only part of this genome's gene assignments is listed here.

[Reactions]
  Ubiquinone + NADH + H+ => Ubiquinol + NAD+. Ubiquinone + NADH + H+ + 4 H+ <=> Ubiquinol + NAD+ + 4 H+ (R11945, EC 7.1.1.2). Catalysed by NADH-quinone oxidoreductase subunit F: nuoF (QTJ18_10770); NADH-quinone oxidoreductase subunit H: nuoH (QTJ18_10785); NADH-quinone oxidoreductase subunit I: nuoI (QTJ18_10790); NADH-quinone oxidoreductase subunit L: nuoL (QTJ18_10805); NADH-quinone oxidoreductase subunit N: nuoN (QTJ18_10815).

[Other genes on the map]
  ccoO (QTJ18_22060): cytochrome c oxidase cbb3-type subunit II [K00405]
  QTJ18_16015: cytochrome b N-terminal domain-containing protein [K00412]
  atpA (QTJ18_20040): F-type H+/Na+-transporting ATPase subunit alpha [K02111; EC 7.1.2.2, 7.2.2.1]
  atpD (QTJ18_20030): F-type H+/Na+-transporting ATPase subunit beta [K02112; EC 7.1.2.2, 7.2.2.1]
  QTJ18_20025: F0F1 ATP synthase subunit epsilon [K02114]
  cyoB (QTJ18_19200): cytochrome o ubiquinol oxidase subunit I [K02298; EC 7.1.1.3]
  ppk2 (QTJ18_20465): polyphosphate kinase [K22468; EC 2.7.4.34]

The pathway described above: Oxidative phosphorylation - Affinirhizobium gouqiense SSA5.23
KEGG pathway agou00190
Class: Metabolism > Energy metabolism

[Modules complete in this genome]
  Cytochrome c oxidase, cbb3-type (M00156)
  Cytochrome bc1 complex respiratory unit (M00151)
  F-type ATPase, prokaryotes and chloroplasts (M00157)
